Valine, leucine and isoleucine biosynthesis - Rattus norvegicus (rat)
KEGG pathway rno00290
Organism: Rattus norvegicus (rat) (Eukaryotes > Animals > Mammals > Rodents)
The steps and any description are KEGG's general ones. This genome's genes are matched to them by orthology.
Class: Metabolism > Amino acid metabolism

Reactions:
3-Methyl-2-oxobutanoic acid => L-Valine. L-Valine + 2-Oxoglutarate <=> 3-Methyl-2-oxobutanoic acid + L-Glutamate (R01214, EC 2.6.1.42). Catalysed by branched-chain amino acid aminotransferase: Bcat1 (29592), Bcat2 (64203).
(S)-3-Methyl-2-oxopentanoic acid => L-Isoleucine. L-Isoleucine + 2-Oxoglutarate <=> (S)-3-Methyl-2-oxopentanoic acid + L-Glutamate (R02199, EC 2.6.1.42). Catalysed by branched-chain amino acid aminotransferase: Bcat1, Bcat2.
L-Threonine => 2-Oxobutanoate. L-Threonine <=> 2-Oxobutanoate + Ammonia (R00996, EC 4.3.1.19). Catalysed by L-serine/L-threonine ammonia-lyase: Sds (25044), Sdsl (360816).
L-Leucine <=> 4-Methyl-2-oxopentanoate. L-Leucine + 2-Oxoglutarate <=> 4-Methyl-2-oxopentanoate + L-Glutamate (R01090, EC 2.6.1.42). Catalysed by branched-chain amino acid aminotransferase: Bcat1, Bcat2.
